XMP biosynthesis via de novo pathway in Pisciglobus halotolerans

Class: Purine metabolism. Proteins placed by automatic annotation (unreviewed entries).

Sub-pathway: XMP from IMP
Step 1 of 1: IMP dehydrogenase (EC 1.1.1.205). Genes: guaB (SAMN04489868_13610, A0A1I3DG16)
  IMP + NAD(+) + H2O = XMP + NADH + H(+) [RHEA:11708]
